EMBL GEMs Methylogaea oryzae JCM 16910: Central Metabolism
Organism: Methylogaea oryzae JCM 16910
3 reactions and 2 genes.
The model file names no subsystems; reactions are grouped by the subsystem or pathway that their identifiers have in BiGG, VMH, KEGG or MetaCyc, so a group may be only a fragment of its pathway.

- Menaquinone 8 [cytosol] + Succinate [cytosol] + 2 H+ [periplasm] => Fumarate [cytosol] + 2 H+ [cytosol] + Menaquinol 8 [cytosol]. Fumarate reductase / succinate dehydrogenase (irreversible) (periplasmic, membrane potential dissipating), no gene assigned.
- H+ + NADPH + Succinic semialdehyde <=> Gamma-hydroxybutyrate + NADP+ in the cytosol. Gamma-hydroxybutyrate dehydrogenase (NADPH) (EC 1.1.1.-, 1.1.1.), encoded by WP_054774352.1.
- ATP + Phosphate + Pyruvate => AMP + H+ + Phosphoenolpyruvate + Diphosphate in the cytosol. Pyruvate,phosphate dikinase. (EC 2.7.9.1), encoded by WP_082411634.1.